Protein modification > acetylation > N-terminal acetylase (NAA70)
Populus trichocarpa, MapMan bin assignment (PLAZA 5.0)

Identifier: 18.2.6
Parent bin: Protein modification > acetylation

Genes assigned to this bin (2):
- LOC7458662 (uncharacterized LOC7458662)
- LOC7494953 (uncharacterized LOC7494953)
